Pathway: Naphthalene degradation - Sulfurisphaera ohwakuensis
KEGG pathway soh00626
Organism: Sulfurisphaera ohwakuensis (Prokaryotes > Archaea > Thermoproteota > Sulfurisphaera)
The steps and any description are KEGG's general ones. This genome's genes are matched to them by orthology.
Class: Metabolism > Xenobiotics biodegradation and metabolism

[Reactions]
1-Hydroxymethylnaphthalene => 1-Naphthaldehyde. 1-Hydroxymethylnaphthalene + NAD+ <=> 1-Naphthaldehyde + NADH + H+ (R06917, EC 1.1.1.1). Catalysed by alcohol dehydrogenase, propanol-preferring: D1869_14695.
(2-Naphthyl)methanol => 2-Naphthaldehyde. (2-Naphthyl)methanol + NAD+ <=> 2-Naphthaldehyde + NADH + H+ (R06927, EC 1.1.1.1). Catalysed by alcohol dehydrogenase, propanol-preferring: D1869_14695.
